Organism: Beta vulgaris
Source: MapMan bin assignment (PLAZA 5.0)

Component (1):
EL10Ac2g03239

Component (3):
EL10Ac2g04653 EL10Ac6g15283 EL10Ac9g22103

MapMan bin: Protein translocation > chloroplast > inner envelope TIC translocation system > AAA-ATPase motor complex > FtsH12-FtsHi subcomplex
Identifier: 23.1.3.4.1
Parent bin: Protein translocation > chloroplast > inner envelope TIC translocation system > AAA-ATPase motor complex
Child terms with annotated genes: Protein translocation > chloroplast > inner envelope TIC translocation system > AAA-ATPase motor complex > FtsH12-FtsHi subcomplex > component FtsH12 (1); Protein translocation > chloroplast > inner envelope TIC translocation system > AAA-ATPase motor complex > FtsH12-FtsHi subcomplex > component FtsHi (3)
